Organism: Cucumis sativus L.
Source: MapMan bin assignment (PLAZA 5.0)

MSH2-x heterodimer components (4):
CsaV3_1G003630, CsaV3_2G002320, CsaV3_3G017020, CsaV3_7G029930

MLH1-PMS1 heterodimer (2):
CsaV3_7G029150, CsaV3_6G002720

MapMan bin: DNA damage response > mismatch repair (MMR)
Identifier: 14.7
Parent bin: DNA damage response
Child terms with annotated genes: DNA damage response > mismatch repair (MMR) > MSH2-x mismatch repair heterodimer components (4); DNA damage response > mismatch repair (MMR) > MLH1-PMS1 heterodimer (2)
